EMBL GEMs Ottowia thiooxydans DSM 14619, a genome-scale metabolic model of Ottowia thiooxydans DSM 14619: subsystems with one or two reactions
The model file names no subsystems; reactions are grouped by the subsystem or pathway that their identifiers have in BiGG, VMH, KEGG or MetaCyc, so a group may be only a fragment of its pathway.

1 2 Propanediol Catabolism
1. R Propane 1 2 diol dehydratase
   (R)-Propane-1,2-diol → H2O + Propanal  (cytosol)

Ubiquinone and other terpenoid-quinone biosynthesis
1. 2 succinyl 6 hydroxy 2 4 cyclohexadiene 1 carboxylate synthase, EC 2.2.1.9, 2.5.1.64, 4.1.1.71
   2-Oxoglutarate + H+ + Isochorismate → 2-Succinyl-6-hydroxy-2,4-cyclohexadiene-1-carboxylate + CO2 + Pyruvate  (cytosol)

Benzoate degradation
1. 3-oxoadipyl-CoA thiolase, EC 2.3.1.174
   CoA + 3-Oxoadipyl-CoA → Acetyl-CoA + Succinyl-CoA  (cytosol)
   Genes: WP_028602631.1 or WP_028604046.1

Urea cycle and metabolism of amino groups
1. 4-Aminobutyraldehyde:NAD+ oxidoreductase, EC 1.2.1.3
   4-Aminobutanal + H2O + NADP+ → 4-Aminobutanoate + 2 H+ + NADPH  (cytosol)
   Genes: WP_028602031.1 or WP_028604408.1

Pentose and glucuronate interconversions
1. Alpha-N-arabinofuranosidase
   2 H2O + Alpha-L-Arabinan (3 subunits) → 3 L-Arabinose  (extracellular space)
   Genes: WP_028604662.1

Aminosugars metabolism
1. Phosphoacetylglucosamine mutase, EC 5.4.2.3
   N-Acetyl-D-glucosamine 6-phosphate ⇌ N-Acetyl-D-glucosamine 1-phosphate  (cytosol)

Purine synthesis
1. Adenosine kinase
   Adenosine + GTP → AMP + GDP + H+  (cytosol)
   Genes: WP_028605910.1
2. Adenosine kinase
   Adenosine + DGTP → AMP + DGDP + H+  (cytosol)
   Genes: WP_028605910.1

Transport of unknown mechanism
1. Acetamide transport, extracellular
   Acetamide [extracellular space] ⇌ Acetamide [cytosol]

Coenzymes and prosthetic groups
1. 4 amino 5 hydroxymethyl 2 methylpyrimidine synthetase
   5-amino-1-(5-phospho-D-ribosyl)imidazole + H2O → 4-Amino-5-hydroxymethyl-2-methylpyrimidine + Glycolaldehyde + 0.5 O2 + Phosphate  (cytosol)
   Genes: WP_028604681.1

Purine metabolism (De novo)
1. Phosphoribosylaminoimidazole carboxylase  ATP dependent
   5-amino-1-(5-phospho-D-ribosyl)imidazole + ATP + CO2 + H2O → 5-amino-1-(5-phospho-D-ribosyl)imidazole-4-carboxylate + ADP + 2 H+ + Phosphate  (cytosol)
   Genes: WP_028604508.1 and WP_036595740.1

IMP Biosynthesis
1. Phosphoribosylaminoimidazole carboxylase, EC 4.1.1.21
   5-amino-1-(5-phospho-D-ribosyl)imidazole + CO2 ⇌ 5-amino-1-(5-phospho-D-ribosyl)imidazole-4-carboxylate + H+  (cytosol)
   Genes: WP_028604508.1 and WP_036595740.1

TCA cycle
1. Pyruvate dehydrogenase (dihydrolipoamide dehydrogenase) reversible, EC 1.8.1.4
   NAD+ + Dihydrolipoamide → H+ + NADH + Lipoamide  (cytosol)
   Genes: WP_028605370.1
2. Oxoglutarate dehydrogenase (lipoamide), EC 1.2.4.2
   2-Oxoglutarate + H+ + Lipoamide ⇌ CO2 + S Succinyldihydrolipoamide  (cytosol)
   Genes: WP_028605367.1

Redox Metabolism
1. Aldehyde dehydrogenase  formaldehyde  NAD, EC 1.2.1.46
   Formaldehyde + H2O + NAD+ → Formate + 2 H+ + NADH  (cytosol)
   Genes: WP_028603840.1 or WP_036593804.1

Ubiquinone Biosynthesis
1. S-adenosylmethione:2-demthylmenaquinone methyltransferase (menaquinone 8)
   2-Demethylmenaquinone 8 + S-Adenosyl-L-methionine + H+ → S-Adenosyl-L-homocysteine + Menaquinol 8  (cytosol)
   Genes: WP_028603374.1

Glycine, serine and threonine metabolism
1. Betaine-aldehyde dehydrogenase, EC 1.2.1.8
   Betaine aldehyde + H2O + NAD+ → Glycine betaine + 2 H+ + NADH  (cytosol)
   Genes: WP_028604809.1 or WP_036593804.1 or WP_051236225.1
2. SER AL, EC 4.3.1.19
   L-Serine → H+ + Pyruvate + Ammonia  (cytosol)
   Genes: WP_051237647.1

Alternate Carbon and Nitrogen source, Amines and Polyamines Metabolism
1. Betaine-aldehyde dehydrogenase, EC 1.2.1.8
   Betaine aldehyde + H2O + NADP+ → Glycine betaine + 2 H+ + NADPH  (cytosol)
   Genes: WP_028604809.1 or WP_036593804.1 or WP_051236225.1
2. CHOLINE-SULFATASE-RXN, EC 3.1.6.6
   H2O + Choline sulfate → Choline + H+ + Sulfate  (cytosol)
   Genes: WP_051235757.1

Cellulose Metabolism
1. Cellobiose phosphorylase, EC 2.4.1.20
   Phosphate + Cellobiose ⇌ D-Glucose 1-phosphate + D-Glucose  (cytosol)

Transport, ABC system
1. Choline sulfate ABC transporter
   ATP [cytosol] + H2O [cytosol] + Choline sulfate [periplasm] → ADP [cytosol] + H+ [cytosol] + Phosphate [cytosol] + Choline sulfate [cytosol]
2. Urea transport via ABC system (periplasm)
   ATP [cytosol] + H2O [cytosol] + Urea [periplasm] → ADP [cytosol] + H+ [cytosol] + Phosphate [cytosol] + Urea [cytosol]
   Genes: WP_028603506.1 and WP_028605566.1 and WP_028605568.1 and WP_028605569.1 and WP_028605570.1

Nucleotides
1. Adenylate kinase
   CMP + CTP ⇌ 2 CDP  (cytosol)
   Genes: WP_028605555.1
2. Adenylate kinase
   CTP + DCMP ⇌ CDP + DCDP  (cytosol)
   Genes: WP_028605555.1

cyanophycin metabolism
1. Cyanophycinase
   2 H2O + Cyanophycin (multi-Larginyl-poli [L--aspartic acid]) polimer (n+2) → L-Arginine + L-Aspartate + Cyanophycin (multi-Larginyl-poli [L--aspartic acid]) polimer (n)  (cytosol)
2. Cyanophycin sinthetase
   L-Arginine + L-Aspartate + 2 ATP + Cyanophycin (multi-Larginyl-poli [L--aspartic acid]) polimer (n) → 2 ADP + 2 H+ + 2 Phosphate + Cyanophycin (multi-Larginyl-poli [L--aspartic acid]) polimer (n+2)  (cytosol)
   Genes: WP_084652350.1

Pyrimidine metabolism
1. DCTP deaminase, EC 3.5.4.13
   CTP + H+ + H2O → Ammonium + UTP  (cytosol)
   Genes: WP_028603567.1
2. Nucleoside-triphosphatase (UTP), EC 3.6.1.5
   H2O + UTP → H+ + Phosphate + UDP  (cytosol)
   Genes: WP_051236102.1

Purine metabolism
1. Deoxyguanosine kinase, EC 2.7.1.113, 2.7.1.145, 2.7.1.74
   ATP + Deoxyguanosine → ADP + DGMP + H+  (cytosol)
2. Gnnuc, EC 3.2.2.8
   Guanosine + H2O → Guanine + D-Ribose  (cytosol)

Folate biosynthesis
1. Dihydroneopterin aldolase
   Dihydroneopterin → Glycolaldehyde + 2 Amino 4 hydroxy 6 hydroxymethyl 7 8 dihydropteridine  (cytosol)
2. Dihydropteroate synthase
   4-Aminobenzoate + 2 Amino 4 hydroxy 6 hydroxymethyl 7 8 dihydropteridine → Dihydropteroate + H2O  (cytosol)
   Genes: WP_028605680.1

UTP/CTP de novo Synthesis
1. DHORD3, EC 1.3.3.1
   (S)-Dihydroorotate + Menaquinone 6 ⇌ Orotate + Menaquinol 6  (cytosol)

Phenylacetyl-CoA pathway
1. 1,2-Dihydroxy-1,2-dihydrophenylacetyl-CoA Hydratase/Isomerase/Ketothiolase complex
   CoA + 2 H2O + 1,2-Dihydroxy-1,2-dihydrophenylacetyl-CoA → (3S)-3-Hydroxyadipyl-CoA + Acetyl-CoA + H+ + H2  (cytosol)
   Genes: (WP_028602631.1 and WP_051236935.1 and WP_084652360.1) or (WP_028602631.1 and WP_051236935.1 and WP_084652511.1)

Riboflavin metabolism
1. GTP cyclohydrolase II
   GTP + 3 H2O → Formate + 2 H+ + Diphosphate + 2 5 Diamino 6 hydroxy 4 5 phosphoribosylamino pyrimidine  (cytosol)
   Genes: WP_028601584.1
2. Diaminohydroxyphosphoribosylaminopyrimidine deaminase
   H+ + H2O + 2 5 Diamino 6 hydroxy 4 5 phosphoribosylamino pyrimidine → 5-Amino-6-(5'-phosphoribosylamino)uracil + Ammonium  (cytosol)
   Genes: WP_036596625.1

Fatty Acid Metabolism
1. FAS200
   3 H+ + Malonyl-CoA + 2 NADPH + Octadecanoate (n-C18:0) → CO2 + CoA + H2O + 2 NADP+ + Arachidic acid  (cytosol)

Fructose and mannose metabolism
1. D Fructose 1 phosphate D glyceraldehyde 3 phosphate lyase, EC 4.1.2.13
   D-Fructose 1-phosphate ⇌ Dihydroxyacetone phosphate + D-Glyceraldehyde  (cytosol)
   Genes: WP_028602900.1
2. Mannose 1 phosphate guanylyltransferase, EC 2.7.7.13
   GTP + H+ + D-Mannose 1-phosphate → GDP-D-mannose + Diphosphate  (cytosol)
   Genes: WP_028604275.1

Methane metabolism
1. Formate dehydrogenase, EC 1.2.1.2
   Formate + NAD+ → CO2 + NADH  (cytosol)
   Genes: WP_028606018.1 and WP_028606020.1 and WP_028606021.1 and WP_028606022.1

Glyoxylate and dicarboxylate metabolism
1. Glycolate oxidase, EC 1.1.3.15
   Glycolate + O2 → Glyoxylate + Hydrogen peroxide  (cytosol)
   Genes: WP_028602004.1 or (WP_028601706.1 and WP_028604724.1 and WP_028604725.1)
2. Glyoxylate oxidase
   Glyoxylate + H2O + NAD+ → 2 H+ + NADH + Oxalate  (cytosol)
   Genes: WP_028602031.1 or WP_028604408.1 or WP_036593804.1

Glycerolipid metabolism
1. D-Glyceraldehyde dehydrogenase, EC 1.2.1.3
   D-Glyceraldehyde + H2O + NAD+ → (R)-Glycerate + 2 H+ + NADH  (cytosol)
   Genes: WP_028602031.1 or WP_028604408.1 or WP_036593804.1

Glyoxylate Metabolism
1. Glycolate dehydrogenase (NAD), EC 1.1.1.79
   Glyoxylate + H+ + NADH → Glycolate + NAD+  (cytosol)
   Genes: WP_028602206.1 or WP_028602222.1 or WP_051237416.1
2. Glycolate dehydrogenase (NADP), EC 1.1.1.79
   Glyoxylate + H+ + NADPH → Glycolate + NADP+  (cytosol)
   Genes: WP_028602206.1 or WP_028602222.1 or WP_051237416.1

Calvin cycle/Pentose phosphate pathway
1. Glyoxalase I; Ni-dependent, EC 4.4.1.5
   (R)-S-Lactoylglutathione ⇌ Reduced glutathione + Methylglyoxal  (cytosol)
   Genes: WP_028601578.1

Glutathione metabolism
1. Glutathione peridoxase, EC 1.11.1.9
   2 Reduced glutathione + Hydrogen peroxide → Oxidized glutathione + 2 H2O  (cytosol)
   Genes: WP_051237353.1
2. 5-Oxoproline amidohydrolase (ATP-hydrolysing) (ir), EC 3.5.2.9
   ATP + 2 H2O + 5-Oxoproline → ADP + L-Glutamate + H+ + Phosphate  (cytosol)
   Genes: WP_028602765.1 or WP_028604241.1

Terpenoid backbone biosynthesis
1. Hydroxymethylglutaryl-CoA lyase, EC 4.1.3.4
   Hydroxymethylglutaryl CoA → Acetoacetate + Acetyl-CoA  (cytosol)
   Genes: WP_028601047.1 or WP_028601863.1

Citrate cycle (TCA cycle)
1. Isocitrate dehydrogenase (NAD), EC 1.1.1.41
   Isocitrate + NAD+ ⇌ 2-Oxoglutarate + CO2 + NADH  (cytosol)
   Genes: WP_028604576.1

Channel-type facilitator
1. Potassium transport out via proton antiport
   Potassium [cytosol] + H+ [extracellular space] → H+ [cytosol] + Potassium [extracellular space]
   Genes: WP_028600786.1 or WP_028600788.1 or WP_084651280.1

Nucleotide Metabolism
1. 5-Methylcytosine aminohydrolase, EC 3.5.4.1
   H+ + H2O + 5-Methylcytosine ⇌ Ammonium + Thymine  (cytosol)
   Genes: WP_036595639.1

Polyprenyl Metabolism
1. 2C-methyl-D-erythritol 2,4 cyclodiphosphate dehydratase
   2-C-methyl-D-erythritol 2,4-cyclodiphosphate + H+ → 1-hydroxy-2-methyl-2-(E)-butenyl 4-diphosphate + H2O  (cytosol)
   Genes: WP_028605388.1

Inositol phosphate metabolism
1. Myo Inositol 1 phosphate synthase, EC 5.5.1.4
   D-Glucose 6-phosphate → 1D-myo-Inositol 1-phosphate  (cytosol)

Respiratory chain
1. NADPHQR
   H+ + NADPH + Menaquinone 6 → NADP+ + Menaquinol 6  (cytosol)
   Genes: WP_028603872.1

Other
1. Ammomnium proton dissociation
   H+ + Ammonia ⇌ Ammonium  (cytosol)
   Genes: none (spontaneous)

Biomass and maintenance functions
1. Nucleoside-triphosphatase (ATP), EC 3.6.4.9
   ATP + H2O → ADP + H+ + Phosphate  (cytosol)
   Genes: WP_028605283.1 or WP_028605312.1 or WP_028605679.1 or WP_084651625.1
2. ATP maintenance requirement, EC 3.6.1.15, 3.6.1.3, 3.6.1.5
   ATP + H2O → ADP + H+ + Phosphate  (cytosol)
   Genes: none (spontaneous)

Amino Acid Metabolism
1. Ornithine transacetylase, EC 2.3.1.35
   N2-Acetyl-L-ornithine + L-Glutamate ⇌ N-Acetyl-L-glutamate + Ornithine  (cytosol)
   Genes: WP_028603539.1 or WP_028604585.1
2. Phenylacetate-CoA ligase (hydroxyphenylacetate), EC 6.2.1.-
   ATP + CoA + 4-Hydroxyphenylacetate → AMP + Diphosphate + 4 Hydroxyphenylacetyl CoA C29H42N7O18P3S  (cytosol)
   Genes: WP_028602457.1 or WP_051237476.1

Photorespiration/Glyoxylate Degredation
1. Oxalate decarboxylase, EC 4.1.1.2
   H+ + Oxalate → CO2 + Formate  (cytosol)
   Genes: WP_028605786.1

Gluconeogenesis
1. Pyruvate dehydrogenase (lipoamide), EC 1.2.4.1
   H+ + Pyruvate + Lipoamide → CO2 + S-Acetyldihydrolipoamide  (cytosol)
   Genes: WP_028605231.1
2. Pyruvate dehydrogenase (dihydrolipoamide) reversible, EC 2.3.1.12
   CoA + S-Acetyldihydrolipoamide ⇌ Acetyl-CoA + Dihydrolipoamide  (cytosol)

Phenylalanine metabolism
1. Phenylacetyl-CoA oxygenase/reductase
   H2 + O2 + Phenylacetyl-CoA → 1,2-Dihydroxy-1,2-dihydrophenylacetyl-CoA  (cytosol)
   Genes: WP_028601903.1 and WP_028601904.1 and WP_028601907.1 and WP_051236155.1 and WP_051236157.1

Respiration
1. Polyphosphate kinase
   ATP + Diphosphate → ADP + Inorganic triphosphate  (cytosol)
   Genes: WP_036596375.1 or WP_084652175.1
2. Polyphosphate kinase
   ATP + Phosphate → ADP + Diphosphate  (cytosol)
   Genes: WP_084652175.1

Vitamin B6 metabolism
1. Pyridoxine oxidase, EC 1.4.3.5
   O2 + Pyridoxine → Hydrogen peroxide + Pyridoxal  (cytosol)
   Genes: WP_028601582.1 or WP_028605649.1

Pyridoxine Metabolism
1. Pyridoxal oxidase, EC 1.4.3.5
   2 Hydrogen peroxide + Pyridoxamine → 2 H2O + Ammonium + 0.5 O2 + Pyridoxal  (cytosol)
   Genes: WP_028601582.1

Alternate Carbon source
1. Raffinose hydrolase, EC 3.2.1.26
   H2O + Raffinose → D-Fructose + Melibiose  (periplasm)

Glycogen and sucrose metabolism
1. Sucrose phosphate synthase, EC 2.4.1.14
   D-Fructose 6-phosphate + UDPglucose → H+ + Sucrose 6-phosphate + UDP  (cytosol)
   Genes: WP_028604674.1

Alanine, aspartate and glutamate metabolism
1. Serine-pyruvate aminotransferase, EC 2.6.1.51
   Pyruvate + L-Serine ⇌ L-Alanine + Hydroxypyruvate  (cytosol)
   Genes: WP_028601949.1

Oxidoreduction of electron transfer metabolites
1. Succinyl-coA reductase (NADPH), EC 1.2.1.76
   H+ + NADPH + Succinyl-CoA ⇌ CoA + NADP+ + Succinic semialdehyde  (cytosol)
   Genes: WP_028603692.1

SUCC transport
1. Succinate transport via ABC system
   ATP [cytosol] + H2O [cytosol] + Succinate [extracellular space] → ADP [cytosol] + H+ [cytosol] + Phosphate [cytosol] + Succinate [cytosol]
   Genes: WP_028605813.1

Cofactor and Prosthetic Group Metabolism
1. Hydrogen peroxide reductase (thioredoxin), EC 1.11.1.16
   Hydrogen peroxide + Reduced thioredoxin → 2 H2O + Oxidized thioredoxin  (cytosol)
   Genes: (WP_028601288.1 and WP_028602370.1) or (WP_028601288.1 and WP_028604175.1) or (WP_028601288.1 and WP_028604506.1) or (WP_028602370.1 and WP_028604826.1) or (WP_028604506.1 and WP_028604826.1)

ATP-driven transport
1. L-threonine transport via ABC system
   ATP [cytosol] + H2O [cytosol] + L-Threonine [extracellular space] → ADP [cytosol] + H+ [cytosol] + Phosphate [cytosol] + L-Threonine [cytosol]
   Genes: (WP_028601358.1 and WP_028602953.1 and WP_028605736.1 and WP_028605738.1 and WP_028605739.1) or (WP_028601806.1 and WP_028605736.1 and WP_028605737.1 and WP_028605738.1 and WP_084652488.1)

Tryptophan metabolism
1. Tryptophan transaminase, EC 2.6.1.27
   2-Oxoglutarate + L-Tryptophan ⇌ L-Glutamate + Indolepyruvate  (cytosol)
   Genes: WP_028600795.1 or WP_028601972.1 or WP_028603810.1

UREA CYCLE
1. Urease, EC 3.5.1.5
   2 H+ + H2O + Urea → CO2 + 2 Ammonium  (cytosol)
   Genes: (WP_028601534.1 and WP_028601535.1 and WP_028601537.1) or (WP_028601531.1 and WP_028601532.1 and WP_028601533.1 and WP_028601534.1 and WP_028601535.1 and WP_028601537.1 and WP_028601538.1)